Beta-ketoadipate pathway in Acinetobacter celticus

Class: Aromatic compound metabolism. Proteins placed by automatic annotation (unreviewed entries).

Sub-pathway: 5-oxo-4,5-dihydro-2-furylacetate from catechol
Step 1 of 3: catechol 1,2-dioxygenase (EC 1.13.11.1). Genes: BBP83_06470 (A0A1C3CWK5), BBP83_03205 (A0A1C3CXD2)
  catechol + O2 = cis,cis-muconate + 2 H(+) [RHEA:23852]
Step 3 of 3: muconolactone Delta-isomerase (EC 5.3.3.4). Genes: BBP83_06465 (A0A1C3CWG4), BBP83_03210 (A0A1C3CX75)
  (S)-muconolactone = (4,5-dihydro-5-oxofuran-2-yl)-acetate [RHEA:12348]
